Pathway: Teichoic acid biosynthesis - Qiania dongpingensis
KEGG pathway qdo00552
Organism: Qiania dongpingensis (Prokaryotes > Bacteria > Clostridia > Qiania)
The steps and any description are KEGG's general ones. This genome's genes are matched to them by orthology.
Class: Metabolism > Glycan biosynthesis and metabolism

[Reactions]
  CDP-choline + (FucNAc4N)1 (GalNAc)2 (Glc)1 (Rib-ol)1 (P)1 (PP-Und)1 => (Cho)1 (FucNAc4N)1 (GalNAc)2 (Glc)1 (Rib-ol)1 (P)2 (PP-Und)1. CDP-choline + G13199 <=> CMP + G13200 (R12821, EC 2.7.8.-). Catalysed by lipopolysaccharide cholinephosphotransferase: H9Q78_07170.
  di-trans,poly-cis-Undecaprenyl diphosphate => di-trans,poly-cis-Undecaprenyl phosphate. di-trans,poly-cis-Undecaprenyl diphosphate + H2O <=> di-trans,poly-cis-Undecaprenyl phosphate + Orthophosphate (R05627, EC 3.6.1.27). Catalysed by undecaprenyl-diphosphatase: H9Q78_03610.
  UDP-D-glucose + 1,2-Diacyl-sn-glycerol => beta-Glc-DAG. UDP-D-glucose + 1,2-Diacyl-sn-glycerol <=> UDP + beta-Glc-DAG (R12898, EC 2.4.1.315). Catalysed by processive 1,2-diacylglycerol beta-glucosyltransferase: H9Q78_10195.
  UDP-D-glucose + beta-Glc-DAG => Glc2-DAG. UDP-D-glucose + beta-Glc-DAG <=> UDP + Glc2-DAG (R12899, EC 2.4.1.315). Catalysed by processive 1,2-diacylglycerol beta-glucosyltransferase: H9Q78_10195.
  Phosphatidylglycerol + Glc2-DAG => GroP-Glc2DAG. Phosphatidylglycerol + Glc2-DAG <=> 1,2-Diacyl-sn-glycerol + GroP-Glc2DAG (R12900, EC 2.7.8.20). Catalysed by lipoteichoic acid synthase: H9Q78_03605.
  Phosphatidylglycerol + GroP-Glc2DAG => Polyglycerolphosphate lipoteichoic acid. n Phosphatidylglycerol + GroP-Glc2DAG <=> n 1,2-Diacyl-sn-glycerol + Polyglycerolphosphate lipoteichoic acid (R12901). Catalysed by lipoteichoic acid synthase: H9Q78_03605.
  Phosphatidylglycerol + GroP-Gal-Glc-DAG => Polyglycerolphosphate lipoteichoic acid. n Phosphatidylglycerol + GroP-Gal-Glc-DAG <=> n 1,2-Diacyl-sn-glycerol + Polyglycerolphosphate lipoteichoic acid (R12813). Catalysed by lipoteichoic acid synthase: H9Q78_03605.

[Other genes on the map]
  H9Q78_06980: LCP family protein [K01005; EC 2.7.8.-]
  H9Q78_07625: LCP family protein [K01005; EC 2.7.8.-]
